Hormone signaling - Colletotrichum lupini
KEGG pathway clup04081
Organism: Colletotrichum lupini (Eukaryotes > Fungi > Ascomycetes > Sordariomycetes)
The steps and any description are KEGG's general ones. This genome's genes are matched to them by orthology.
Only part of this genome's gene assignments is listed here.
Class: Environmental Information Processing > Signaling molecules and interaction

[Interactions and regulation (reference wiring, genes placed by orthology)]
* 3',5'-Cyclic AMP activates CLUP02_03633 [PKA]/CLUP02_09122 [PKA].

[Genes]
* CLUP02_03633: uncharacterized protein [K04345; EC 2.7.11.11]
* CLUP02_09122: uncharacterized protein [K04345; EC 2.7.11.11]
* CLUP02_03230: G-protein alpha subunit [K04630]
* CLUP02_14972: guanine nucleotide-binding protein alpha-3 subunit [K04630]
